MapMan bin: Protein biosynthesis > ribosome biogenesis > small ribosomal subunit (SSU) > SSU proteome > component RPS8
Species: Chara braunii
Database: MapMan bin assignment (PLAZA 5.0)
Identifier: 17.1.3.1.9
Parent bin: Protein biosynthesis > ribosome biogenesis > small ribosomal subunit (SSU) > SSU proteome

Genes assigned to this bin (1):
- CBR_g32357
